Organism: Oryza brachyantha
Source: MapMan bin assignment (PLAZA 5.0)

Genes assigned to this bin (2):
- LOC102702879 (endoribonuclease Dicer homolog 3b)
- OB01G49990

MapMan bin: Chromatin organisation > DNA methylation > RNA-directed DNA methylation (RdDM) pathway > endoribonuclease (DCL3)
Identifier: 12.5.1.8
Parent bin: Chromatin organisation > DNA methylation > RNA-directed DNA methylation (RdDM) pathway
